Aminobenzoate degradation - Neisseria zoodegmatis
KEGG pathway nzo00627
Organism: Neisseria zoodegmatis (Prokaryotes > Bacteria > Betaproteobacteria > Neisseria)
Derived from the reference map by orthology, which does not show that the pathway is active here.
Class: Metabolism > Xenobiotics biodegradation and metabolism

[Reactions]
* Phenol => 4-Hydroxybenzoate. 4-Hydroxybenzoate <=> Phenol + CO2 (R01238, EC 4.1.1.61). Catalysed by flavin prenyltransferase: SAMEA4504057_1866.
